A pathway in Mus musculus.

Steps of the pathway (the order is not curated; it follows the arrows of the diagram):
1. Fe³⁺ is converted to Fe²⁺ (catalysed by Cybrd1; Rhea 30404)
2. Fe²⁺ leads to Fe²⁺ [intestinal epithelial cell] (catalysed by Slc11a2; linked disease: Anemia, hypochromic microcytic, with iron overload 1; Rhea 29581)
3. Fe²⁺ [intestinal epithelial cell] is converted to Fe³⁺ [intestinal epithelial cell] (catalysed by Fth1 [intestinal epithelial cell]; linked disease: Hemochromatosis type 5; Rhea 11149)
4. Fe²⁺ [intestinal epithelial cell] leads to Fe²⁺ [intestinal epithelial cell]
5. Fe³⁺ [intestinal epithelial cell] is converted to Fe²⁺ [intestinal epithelial cell] (Rhea 11150)
6. Fe²⁺ [intestinal epithelial cell] leads to Fe²⁺ (catalysed by Slc40a1 [intestinal epithelial cell]; linked disease: Hemochromatosis type 4; Rhea 28487)
7. Fe²⁺ is converted to Fe³⁺ (catalysed by Heph [intestinal epithelial cell]; Rhea 11149)
8. Ftl1 [intestinal epithelial cell] leads to Hyperferritinemia -cataract syndrome (dashed line)
9. Ftl1 [intestinal epithelial cell] leads to L-ferritin deficiency (dashed line)
10. Ftl1 [intestinal epithelial cell] leads to Neurodegeneration with brain iron accumulation 3 (dashed line)
11. Slc40a1 [intestinal epithelial cell] leads to Slc40a1 [vesicle] (catalysed by Hamp; linked disease: Hereditary hemochromatosis (type 2b))
12. Trf binds Trf:2xFe³⁺ complex (bound by Fe³⁺; linked disease: Atransferrinemia; Reactome R-HSA-917888.2)
13. Trf:2xFe³⁺ complex binds Trf:Tfrc:2xFe³⁺ complex (bound by Tfrc; Reactome R-HSA-917987.1)
14. Trf:Tfrc:2xFe³⁺ complex leads to Trf:2xFe³⁺ complex (linked disease: Immunodeficiency 46; Reactome R-HSA-917807.2)
15. Trf:2xFe³⁺ complex modifies Trf:Tfrc complex (catalysed by Low pH [endosome]; this step modifies Fe³⁺ [endosome]; this step modifies Fe³⁺ [endosome]; Reactome R-HSA-917835.1)
16. Trf:Tfrc complex modifies Tfrc (this step modifies Trf)
17. Hamp needs Hfe (linked disease: Hereditary hemochromatosis (type 1))
18. Hamp needs Tfr2 (linked disease: Hereditary hemochromatosis (type 3))
19. Hamp needs Hjv [most cell types, including enterocyte precursor cells] (linked disease: Hereditary hemochromatosis (type 2a))
20. ? leads to Neonatal hemochromatosis (dashed line)
21. Fe³⁺ [endosome] is converted to Fe²⁺ [endosome] (catalysed by Steap3 [endosome]; linked disease: Anemia, hypochromic microcytic, with iron overload 2; Reactome R-HSA-917811.1)
22. Fe²⁺ [endosome] leads to Fe²⁺ [most cell types, including enterocyte precursor cells] (catalysed by Slc11a2 [endosome])
23. Fe²⁺ [most cell types, including enterocyte precursor cells] leads to Fe²⁺ (catalysed by Slc40a1 [most cell types, including enterocyte precursor cells]; Rhea 28487)
24. Fe²⁺ is converted to Fe³⁺ (catalysed by Cp; linked disease: Hereditary hypoceruloplasminemia, Cerebellar ataxia, Systemic hemosiderosis, due to aceruloplasminemia; Rhea 11149)
25. ? leads to Pulmonary hemosiderosis (dashed line)
26. Bcs1l leads to GRACILE syndrome (dashed line)
27. Bcs1l leads to [Mitochondrial complex III assembly]
28. Uqcrfs1 leads to [Mitochondrial complex III assembly]
29. Uqcrfs1 leads to Mitochondrial complex III deficiency, nuclear type 10 (dashed line)
30. (R)-pantothenate is converted to (R)-4'- phosphopantothenate + Neurodegeneration with brain iron accumulation 1 (catalysed by Pank2; Rhea 16374; Phosphorylation; PMID 22221393)
31. (R)-4'- phosphopantothenate leads to [Neurodegeneration with brain iron accumulation (NBIA)]

Also drawn, without a connecting line: Tfrc [endosome]

Gene products (17): Steap3, Tfr2, Cp, Ftl1, Hjv, Hamp, Hfe, Slc11a2, Trf, Tfrc, Slc40a1, Heph, Cybrd1, Fth1, Bcs1l, Pank2, Uqcrfs1

Small molecules: Fe³⁺ (ChEBI 29034), Fe²⁺ (ChEBI 29033), (R)-4'- phosphopantothenate (ChEBI 10986), (R)-pantothenate (ChEBI 29032)

This is the pathway: Iron metabolism disorders
Organism: Mus musculus. WikiPathways WP5172.
This pathway was inferred from Homo sapiens pathway WP5172.gpml (WP5172_r140355) with a 100.0% conversion rate.
Classified as: hemochromatosis type 1; iron metabolism disease; aceruloplasminemia; inherited metabolic disorder; hemochromatosis type 3; hemochromatosis type 2B; atransferrinemia; hemochromatosis type 2A; iron uptake pathway; inborn error of metal metabolism pathway; mitochondrial complex III deficiency; pulmonary hemosiderosis; immunodeficiency 46; hemochromatosis type 5; regulatory pathway; hemochromatosis type 4; neurodegeneration with brain iron accumulation; inborn error of metabolism pathway; altered iron homeostasis pathway; native cell; hypochromic microcytic anemia; GRACILE syndrome; hyperferritinemia-cataract syndrome; iron homeostasis pathway; hemosiderosis; neurodegeneration with brain iron accumulation 3; enterocyte

This pathway was inspired by Figure 40.1 of Chapter 40 (ed. 4) of the book of Blau (ISBN 3642403360 (978-3642403361)).

Intestinal iron is reduced by an cytochrome b reductase 1 (CYBRD1) and transported into intestinal cells by the divalent metal transporter SLC11A2 (or DMT1). Inside cells, iron is stored as ferritin (FT). On the basolateral side, iron leaves the epithelium via a basolateral transporter, SLC40A1 (or IREG1), followed by oxidation through the action of hephaestin (Heph), a membrane-bound ceruloplasmin-like multicopper ferroxidase. Iron-loaded transferrin (Fe2-Tf) binds to the transferrin receptor (TfRC) on the surface of cells. The receptor-transferrin complex, localized in clathrin-coated pits (TTTT), is invaginated and forms endosomes. These specialized endosomes acquire a low internal pH due to the action of a proton pump (not shown). This leads to the dissociation of the iron from transferrin. Iron can be converted into its ferrous form by the metalloreductase STEAP3 and then leave the endosomes via SLC11A2. Apo-transferrin and transferrin receptors recycle to the plasma membrane for reuse. This iron uptake mechanism is found in most cell types, including enterocyte precursor cells. Excess iron can leave at least some cell types via SLC40A1 and can be converted to its ferric form by ceruloplasmin (CP), a non-membrane multicopper ferroxidase. Hereditary hemochromatosis results from mutations in HFE. HFE forms a heterodimer with β2-microglobulin, and some mutations that lead to hemochromatosis interrupt this interaction and thus lead to excess iron accumulation. Defects in a second transferrin receptor, TfR2, have recently been implicated in type 3 hemochromatosis. Hepcidin (HAMP) modulates cellular iron export through ferroportin (SLC40A1) by internalizing it into vesicles when the iron concentration is high. HFE, TfR2 and HJV are Hepcidin regulators which are mutated in hereditary hemochromatosis.

Linked pathways: Mitochondrial complex III assembly; Neurodegeneration with brain iron accumulation (NBIA)
Diagram labels: Legend; Disease; Pathway; Metabolite; Intestine; Complex; Gene; Transferrin bound to 2 ferrous cation (Fe²⁺); Iron transport; Apical side; Storage; Vesicle; Transferrin bound to 2 ferric cation (Fe³⁺); Intestinal epithelial cell; Conversion; Blood; Necessary stimulation; Internalization of membrane-bound receptor; Basal side; Catalysis; Connection to disease; Translocation; Dissociation; Iron metabolism disorders outside of this pathway:; Associated with hepatic iron accumulation due to liver fibrosis; Endosome; Most cell types, including enterocyte precursor cells; Associated with hemosiderin accumulation in macrophages due to repeated bleeding in alveoli; Mutation results in deficiency of mitochondrial complex III important in the respiratory chain; Reduces CoA and 4′-phosphopantetheine levels
Notes on components:
- Ftl1: Ferritin light chain
- Slc11a2: This is called "DMT1" in the book but it is actually SLC11A2 (ENSG00000110911, coding for P49281) as mentioned in the article.
- Tfrc: This is named "transferrin receptor (TfR)" in the book or TFR1 but the gene name for this protein is TFRC (ENSG00000072274, P02786).
- Slc40a1: This is called IREG1 the book but it is actually called SLC40A1 (Q9NP59) as mentioned in the article. It is also called FPN1 (ferroportin 1).
- Cybrd1: This is mentioned in the book as "an unknown ferric reductase (FR) but it is actually cytochrome b reductase 1 (CYBRD1, ENSG00000071967) as mentioned in the articles linked here.
- Slc11a2: This is called DMT1 (or NRAMP2) in the book but the correct name is SLC11A2 (ENSG00000110911).
Literature for components:
- Steap3: PMID 28303071
- Tfr2: PMID 19907144
- Cp: PMID 29737252
- Hjv: PMID 19907144
- Hamp: PMID 19907144
- Hfe: PMID 26456104
- Slc11a2: PMID 15849611
- Tfrc: PMID 26642240
- Slc40a1: PMID 28303071
- Cybrd1: PMID 17729393, 28303071
- Slc11a2: PMID 28303071
References:
- Sharp P et al. (2007) Molecular mechanisms involved in intestinal iron absorption. World J Gastroenterol. PMID 17729393
- Barton JC et al. (2015) HFE gene: Structure, function, mutations, and associated iron abnormalities. Gene. PMID 26456104
- Kilian LaFreniere et al. (2021) Idiopathic Pulmonary Hemosiderosis https://pubmed.ncbi.nlm.nih.gov/32644388/. PMID 32644388
- Leoni V et al. (2012) Metabolic consequences of mitochondrial coenzyme A deficiency in patients with PANK2 mutations. Mol Genet Metab. PMID 22221393
- Kourosh Honarmand Ebrahimi et al. (2012) The catalytic center of ferritin regulates iron storage via Fe(II)-Fe(III) displacement https://pubmed.ncbi.nlm.nih.gov/23001032/. PMID 23001032
- Gusic M et al. (2020) Bi-Allelic UQCRFS1 Variants Are Associated with Mitochondrial Complex III Deficiency, Cardiomyopathy, and Alopecia Totalis. Am J Hum Genet. PMID 31883641
- Wang B et al. (2019) Does Ceruloplasmin Defend Against Neurodegenerative Diseases? Curr Neuropharmacol. PMID 29737252
- Wallace DF (2016) The Regulation of Iron Absorption and Homeostasis. Clin Biochem Rev. PMID 28303071
- Gunshin H et al. (2005) Slc11a2 is required for intestinal iron absorption and erythropoiesis but dispensable in placenta and liver. J Clin Invest. PMID 15849611
- Jose Irimia-Dominguez et al. (2020) Cryo-EM structures and functional characterization of homo- and heteropolymers of human ferritin variants https://pubmed.ncbi.nlm.nih.gov/33244127/. PMID 33244127
- Jabara HH et al. (2016) A missense mutation in TFRC, encoding transferrin receptor 1, causes combined immunodeficiency. Nat Genet. PMID 26642240
- Nemeth E et al. (2009) The role of hepcidin in iron metabolism. Acta Haematol. PMID 19907144
- Blau N et al. (2014) Physician's Guide to the Diagnosis, Treatment, and Follow-Up of Inherited Metabolic Diseases, Chapter 40 ISBN 978-3-642-40337-8.
- Mónica Álvarez-Córdoba et al. (2021) Down regulation of the expression of mitochondrial phosphopantetheinyl-proteins in pantothenate kinase-associated neurodegeneration: pathophysiological consequences and therapeutic perspectives https://pubmed.ncbi.nlm.nih.gov/33952316/. PMID 33952316